Pentose phosphate pathway in Corynebacterium epidermidicanis

Class: Carbohydrate degradation. Proteins placed by automatic annotation (unreviewed entries).

Sub-pathway: D-glyceraldehyde 3-phosphate and beta-D-fructose 6-phosphate from D-ribose 5-phosphate and D-xylulose 5-phosphate (non-oxidative stage)
Step 2 of 3: transaldolase (EC 2.2.1.2). Genes: tal (CEPID_06735, A0A0G3GRL6)
  D-sedoheptulose 7-phosphate + D-glyceraldehyde 3-phosphate = D-erythrose 4-phosphate + beta-D-fructose 6-phosphate [RHEA:17053]

Sub-pathway: D-ribulose 5-phosphate from D-glucose 6-phosphate (oxidative stage)
Step 1 of 3: glucose-6-phosphate dehydrogenase (NADP(+)) (EC 1.1.1.49); glucose-6-phosphate dehydrogenase [NAD(P)(+)] (EC 1.1.1.363). Genes: zwf (CEPID_06740, A0A0G3GPT7)
  D-glucose 6-phosphate + NADP(+) = 6-phospho-D-glucono-1,5-lactone + NADPH + H(+) [RHEA:15841]
Step 2 of 3: 6-phosphogluconolactonase (EC 3.1.1.31). Genes: pgl (CEPID_06750, A0A0G3GUL2)
  6-phospho-D-glucono-1,5-lactone + H2O = 6-phospho-D-gluconate + H(+) [RHEA:12556]
Step 3 of 3: phosphogluconate dehydrogenase (NADP(+)-dependent, decarboxylating) (EC 1.1.1.44). Genes: CEPID_06175 (A0A0G3GR78)
  6-phospho-D-gluconate + NADP(+) = D-ribulose 5-phosphate + CO2 + NADPH [RHEA:10116]
